Organism: Xenopus tropicalis

Inferred computationally, by protein orthology, from the curated human pathway; names of forms and residue numbers follow that pathway's proteins.

Steps, following the curated links (steps without a link are placed after those that make their inputs):

1. C2CD3 binds the mother centriole
C2CD3 + mother centriole => mother centriole:C2CD3
Takes place in: cytosol
Where:
  mother centriole = complex of PRKACA, HSP90AA1 (hsp90aa1.2), PCNT, PLK1, sdccag8, NINL, CEP78, CEP63, KIF24, Ghost homologue of CEP135, OFD1, cep43, TUBG1, Ghost homologue of TUBA1A, ODF2, CEP152, TUBB4B, Ghost homologue of SFI1, Ghost homologue of DCTN2, TUBA4A, NDE1, SSNA1, DYNLL1, Homologues of TUBB4A, NEDD1, IQCB1, CLASP1, Ghost homologue of DYNC1H1, CSNK1E, MAPRE1, DCTN1-2, CDK5RAP2, TUBB, Ghost homologue of CEP192, CEP162, HAUS complex, CDK1, Ghost homologue of CNTRL, ALMS1, CEP76, Ghost homologue of CSNK1D, Ghost homologue of PCM1, Homologues of CETN2, CCP110, AKAP9, Ghost homologue of NEK2, CEP41, tcp10l2, pafah1b1(1-410), CEP97, CEP290, PLK4, crocc2, DYNC1I2, Ghost homologue of CKAP5, DCTN3, ACTR1A, Ghost homologue of AZI1, YWHAE, YWHAG, CEP57, prkar2b, ppp2r1a, Ghost homologue of CEP72, CEP70
  Homologues of TUBB4A = any of tubb4b, TUBB4A
  HAUS complex = complex of HAUS1, HAUS2, HAUS4, Ghost homologue of HAUS8, Ghost homologue of HAUS7, HAUS3, HAUS5, HAUS6
  Homologues of CETN2 = any of CETN2, cetn4
  mother centriole:C2CD3 = complex of C2CD3, mother centriole
Evidence (PubMed): 23348840, 23789104, 25313408, 19004860, 23769972, 19940019, 23253480, 24231678, 24469809, 25047611, 23530209
Leads to: step 2

2. Centrosome:C2CD3 binds distal appendage proteins
FBF1 + CEP164 + mother centriole:C2CD3 + SCLT1 + CEP83 + CEP89 => Centrosome:C2CD3:distal appendage proteins
Takes place in: cytosol
Where:
  Centrosome:C2CD3:distal appendage proteins = complex of FBF1, CEP164, mother centriole:C2CD3, SCLT1, CEP83, CEP89
Evidence (PubMed): 23348840, 24089205, 20230748, 23789104, 23253480, 24231678, 24469809, 25047611, 23530209
Leads to: step 3

3. The distal appendage proteins recruit TTBK2
TTBK2 + Centrosome:C2CD3:distal appendage proteins => Centrosome:C2CD3:distal appendage proteins:TTBK2
Takes place in: cytosol
Where:
  Centrosome:C2CD3:distal appendage proteins:TTBK2 = complex of TTBK2, Centrosome:C2CD3:distal appendage proteins
Evidence (PubMed): 24982133, 23141541, 23141531, 18694559, 18037885, 21548880, 21620453, 17719545, 24469809
Leads to: step 4

4. MARK4 binds ODF2 in the centriole
MARK4 + Centrosome:C2CD3:distal appendage proteins:TTBK2 => centrosome:C2CD2:distal appendage proteins:TTBK2:MARK4
Takes place in: cytosol
Where:
  centrosome:C2CD2:distal appendage proteins:TTBK2:MARK4 = complex of MARK4, Centrosome:C2CD3:distal appendage proteins:TTBK2
Evidence (PubMed): 23141541, 23747070, 23400999, 24469809
Leads to: step 5

5. CP110 and CEP97 dissociate from the centriole
centrosome:C2CD2:distal appendage proteins:TTBK2:MARK4 => CCP110 + basal body + CEP97
Takes place in: cytosol
Where:
  basal body = complex of CEP164, FBF1, MARK4, SCLT1, TTBK2, CEP83, C2CD3, centrosome without CEP164, CCP110 or CEP97, CEP89
  centrosome without CEP164, CCP110 or CEP97 = complex of PRKACA, HSP90AA1 (hsp90aa1.2), PCNT, PLK1, sdccag8, NINL, CEP78, CEP63, KIF24, Ghost homologue of CEP135, OFD1, cep43, TUBG1, Ghost homologue of TUBA1A, ODF2, CEP152, TUBB4B, Ghost homologue of SFI1, Ghost homologue of DCTN2, TUBA4A, NDE1, SSNA1, DYNLL1, Homologues of TUBB4A, NEDD1, IQCB1, CLASP1, Ghost homologue of DYNC1H1, CSNK1E, MAPRE1, DCTN1-2, CDK5RAP2, TUBB, Ghost homologue of CEP192, CEP162, HAUS complex, CDK1, Ghost homologue of CNTRL, ALMS1, CEP76, Ghost homologue of CSNK1D, Ghost homologue of PCM1, Homologues of CETN2, AKAP9, Ghost homologue of NEK2, CEP41, tcp10l2, pafah1b1(1-410), CEP290, PLK4, crocc2, DYNC1I2, Ghost homologue of CKAP5, DCTN3, ACTR1A, Ghost homologue of AZI1, YWHAE, YWHAG, CEP57, prkar2b, ppp2r1a, Ghost homologue of CEP72, CEP70
Evidence (PubMed): 24982133, 23141541, 18694559, 21620453, 23747070, 17719545, 24053599, 23400999, 24469809

6. RAB11A:GTP-containing Golgi vesicles recruit RAB3IP
RAB3IP [cytosol] + RAB11A:GTP:Golgi derived vesicle [Golgi-associated vesicle membrane] => RAB3IP:RAB11A:GTP:Golgi-derived vesicle [Golgi-associated vesicle membrane]
Where:
  RAB11A:GTP:Golgi derived vesicle = complex of Golgi-derived vesicle, RAB11A:GTP
  RAB11A:GTP = complex of GTP, RAB11A
  RAB3IP:RAB11A:GTP:Golgi-derived vesicle = complex of RAB3IP, RAB11A:GTP:Golgi derived vesicle
Evidence (PubMed): 19081074, 17574030, 22653444, 21273506, 20308558, 18801063, 22433857
Leads to: step 7

7. CEP164 recruits RAB3IP-carrying Golgi-derived vesicles to the basal body
RAB3IP:RAB11A:GTP:Golgi-derived vesicle [Golgi-associated vesicle membrane] + basal body:transition zone proteins [cytosol] => basal body:transition zone proteins:RAB3IP:RAB11A:GTP:Golgi-derived vesicle [cytosol]
Where:
  basal body:transition zone proteins = complex of NPHP complex, Tectonic-like complex, basal body
  NPHP complex = complex of RPGRIP1L, NPHP1, Ghost homologue of NPHP4
  Tectonic-like complex = complex of TCTN1, MKS1, Ghost homologue of TMEM216, CC2D2A, Ghost homologue of TCTN3, Ghost homologue of B9D1, AHI1, TCTN2, B9D2, TMEM67
  basal body:transition zone proteins:RAB3IP:RAB11A:GTP:Golgi-derived vesicle = complex of RAB3IP:RAB11A:GTP:Golgi-derived vesicle, basal body:transition zone proteins
Evidence (PubMed): 20399632, 17574030, 21273506, 23253480, 17646400

8. RAB3IP stimulates nucleotide exchange on RAB8A
RAB8A:GDP + GTP => GDP + RAB8A:GTP
Takes place in: cytosol
Catalysed by: basal body:transition zone proteins:RAB3IP:RAB11A:GTP:Golgi-derived vesicle, guanyl-nucleotide exchange factor activity (active unit: RAB3IP)
Where:
  RAB8A:GDP = complex of GDP, RAB8A
  RAB8A:GTP = complex of RAB8A, GTP
Evidence (PubMed): 17574030, 22653444, 17646400

Participating genes (78): A0A6I8RSJ7, actr1a, ahi1, akap9, alms1, b9d2, c2cd3, cc2d2a, ccp110, cdk1, cdk5rap2, cep152, cep162, cep164, cep290, cep41, cep43, cep57, cep63, cep70, cep76, cep78, cep83, cep89, cep97, cetn2, cetn4, clasp1, crocc2, csnk1e, dctn1, dctn3, dync1i2, dynll1, fbf1, haus1, haus2, haus3, haus4, haus5, haus6, hsp90aa1.2, iqcb1, kif24, mapre1, mark4, mks1, nde1, nedd1, ninl, nphp1, odf2, pafah1b1, pcnt, plk1, plk4, ppp2r1a, prkaca, prkar2b, rab11a, rab3ip, rab8a, rpgrip1l, sclt1, sdccag8, ssna1, tcp10l2, tctn1, tctn2, tmem67, ttbk2, tuba4a, tubb, tubb4a, tubb4b, tubg1, ywhae, ywhag

Name of the pathway: Anchoring of the basal body to the plasma membrane
Reactome R-XTR-5620912; GO: obsolete ciliary basal body-plasma membrane docking (GO:0097711)

Part of: Assembly of the 9+0 primary cilium

Evidence (PubMed): 19575670, 21422230, 13978319, 21427764, 23747070, 11676918, 23348840, 21680046, 20819941, 5661997, 22653444, 21725307, 23351793, 21816947, 25047614, 24469809, 23530209